Carbohydrate-active enzymes of one genome, by CAZy family (locus or protein name [GenBank protein]).
Glycoside Hydrolases (GH) in 6 proteins; GlycosylTransferases (GT) in 22 proteins; Carbohydrate Esterases (CE) in 3 proteins; Carbohydrate-Binding Modules (CBM) in 3 proteins

GH73
  FNCV3_15950 [BEO94770.1]
GH77
  FNCV3_09460 (MalQ) [BEO94121.1]
GH191
  FNCV3_12460 [BEO94421.1]
  FNCV3_04290 [BEO93604.1]
GT2
  FNCV3_12100 [BEO94385.1]
  FNCV3_07380 [BEO93913.1]
  FNCV3_15540 [BEO94729.1]
GT4
  FNCV3_04260 (PelF) [BEO93601.1]
  FNCV3_05890 [BEO93764.1]
GT4+CE4
  FNCV3_04360 [BEO93611.1]
GT5
  FNCV3_09510 [BEO94126.1]
GT9
  FNCV3_05880 [BEO93763.1]
  FNCV3_12080 [BEO94383.1]
  FNCV3_08310 [BEO94006.1]
  FNCV3_12060 [BEO94381.1]
  FNCV3_12090 [BEO94384.1]
GT19
  FNCV3_11650 (LpxB) [BEO94340.1]
GT28
  FNCV3_02690 (MurG) [BEO93444.1]
GT30
  FNCV3_16300 (TrmB) [BEO94805.1]
GT35
  FNCV3_09470 [BEO94122.1]
GT51
  FNCV3_11790 (PbpC) [BEO94354.1]
  FNCV3_12240 [BEO94399.1]
GT104
  FNCV3_10890 (EarP) [BEO94264.1]
GT119
  FNCV3_19110 [BEO95086.1]
  FNCV3_08020 (RodA) [BEO93977.1]
GT121
  FNCV3_05920 [BEO93767.1]
CE9
  FNCV3_07070 (NagA) [BEO93882.1]
CE11
  FNCV3_11690 (LpxC) [BEO94344.1]
CBM48+GH13
  FNCV3_09480 (GlgB) [BEO94123.1]
  FNCV3_10130 [BEO94188.1]
CBM50
  FNCV3_12640 [BEO94439.1]

The entry described above is Fusobacterium nucleatum C-V3.